One subsystem of EMBL GEMs Devosia lucknowensis L15, a genome-scale metabolic model of Devosia lucknowensis L15: 9 reactions and 12 genes.
The model file names no subsystems; reactions are grouped by the subsystem or pathway that their identifiers have in BiGG, VMH, KEGG or MetaCyc, so a group may be only a fragment of its pathway.

reaction | equation | compartment | EC | gene rule | PMID
Histidinol-phosphatase | H2O + L-Histidinol phosphate -> L-Histidinol + Phosphate | cytosol | 3.1.3.15 | WP_086469779.1 or WP_086471599.1 | -
Histidinol dehydrogenase | H2O + L-Histidinol + 2 Nicotinamide adenine dinucleotide -> 3 H+ + L-Histidine + 2 Nicotinamide adenine dinucleotide - reduced | cytosol | 1.1.1.23 | WP_086468635.1 or WP_086470565.1 | -
Phosphoribosylpyrophosphate synthetase | ATP + Alpha-D-Ribose 5-phosphate <-> AMP + H+ + 5-Phospho-alpha-D-ribose 1-diphosphate | cytosol | 2.7.6.1 | WP_086470235.1 | -
ATP phosphoribosyltransferase | ATP + 5-Phospho-alpha-D-ribose 1-diphosphate -> Diphosphate + 1-(5-Phosphoribosyl)-ATP | cytosol | 2.4.2.17 | WP_086470741.1 | -
Phosphoribosyl-ATP pyrophosphatase | H2O + 1-(5-Phosphoribosyl)-ATP -> H+ + Diphosphate + 1-(5-Phosphoribosyl)-AMP | cytosol | 3.6.1.31 | WP_086471592.1 | -
Phosphoribosyl-AMP cyclohydrolase | H2O + 1-(5-Phosphoribosyl)-AMP -> 1-(5-Phosphoribosyl)-5-[(5-phosphoribosylamino)methylideneamino]imidazole-4-carboxamide | cytosol | 3.5.4.19 | WP_086469720.1 or WP_086471592.1 | -
1-(5-phosphoribosyl)-5-[(5-phosphoribosylamino)methylideneamino)imidazole-4-carboxamide isomerase | 1-(5-Phosphoribosyl)-5-[(5-phosphoribosylamino)methylideneamino]imidazole-4-carboxamide <-> 5-[(5-phospho-1-deoxyribulos-1-ylamino)methylideneamino]-1-(5-phosphoribosyl)imidazole-4-carboxamide | cytosol | 5.3.1.16 | WP_086471596.1 | -
Imidazole-glycerol-3-phosphate synthase | L-Glutamine + 5-[(5-phospho-1-deoxyribulos-1-ylamino)methylideneamino]-1-(5-phosphoribosyl)imidazole-4-carboxamide -> 5-Amino-1-(5-Phospho-D-ribosyl)imidazole-4-carboxamide + D-erythro-1-(Imidazol-4-yl)glycerol 3-phosphate + L-Glutamate + H+ | cytosol | 4.1.3.- | WP_086471196.1 or WP_086471593.1 or (WP_086471593.1 and WP_086471597.1) | -
Imidazoleglycerol-phosphate dehydratase | D-erythro-1-(Imidazol-4-yl)glycerol 3-phosphate -> H2O + 3-(Imidazol-4-yl)-2-oxopropyl phosphate | cytosol | 4.2.1.19 | WP_086471599.1 | -

Subsystem: Histidine metabolism